Photosynthesis > photophosphorylation > photosystem II > photosynthetic acclimation > non-photochemical quenching (NPQ) > qE/qZ-type quenching > regulatory protein (FLAP1)
Chara braunii, MapMan bin assignment (PLAZA 5.0)

Identifier: 1.1.1.5.3.1.4
Parent bin: Photosynthesis > photophosphorylation > photosystem II > photosynthetic acclimation > non-photochemical quenching (NPQ) > qE/qZ-type quenching

Genes assigned to this bin (1):
- CBR_g11898
